Organism: Georgenia yuyongxinii. Proteins placed by automatic annotation (unreviewed entries).

Member: enoyl-[acyl-carrier-protein] reductase (NADH) (EC 1.3.1.9). Genes: fabI (FJ693_13900, A0A552WNH8)
  a 2,3-saturated acyl-[ACP] + NAD(+) = a (2E)-enoyl-[ACP] + NADH + H(+) [RHEA:10240]

Pathway: mycolic acid biosynthesis (lipid metabolism) in Georgenia yuyongxinii.
